# Multi-process regulation > TOR (Target Of Rapamycin) signalling > TORC complex

Organism: Oryza sativa Japonica Group
Source: MapMan bin assignment (MapMan store resource 541)

Multi-process regulation > TOR (Target Of Rapamycin) signalling > TORC complex > regulatory component RAPTOR (2):
LOC9266997 LOC4351289

Multi-process regulation > TOR (Target Of Rapamycin) signalling > TORC complex > regulatory component LST8 (1):
LOC4333729

Identifier: 27.10.1
Parent bin: Multi-process regulation > TOR (Target Of Rapamycin) signalling
Child terms with annotated genes: Multi-process regulation > TOR (Target Of Rapamycin) signalling > TORC complex > regulatory component RAPTOR (2); Multi-process regulation > TOR (Target Of Rapamycin) signalling > TORC complex > regulatory component LST8 (1)
